L-proline degradation into L-glutamate in Jannaschia aquimarina

Class: Amino-acid degradation. Proteins placed by automatic annotation (unreviewed entries).

Sub-pathway: L-glutamate from L-proline
Step 2 of 2: L-glutamate gamma-semialdehyde dehydrogenase (EC 1.2.1.88); proline dehydrogenase (EC 1.5.5.2). Genes: putA (jaqu_13670, A0A0D1EGW9)
  L-glutamate 5-semialdehyde + NAD(+) + H2O = L-glutamate + NADH + 2 H(+) [RHEA:30235]
  L-proline + a quinone = (S)-1-pyrroline-5-carboxylate + a quinol + H(+) [RHEA:23784]
